Organism: Solanum tuberosum
Source: MapMan bin assignment (Mercator4 v7, UniTato)

Genes assigned to this bin (355):
Soltu.DM.08G002050, Soltu.DM.08G009320, Soltu.DM.01G000130, Soltu.DM.04G036910, Soltu.DM.03G001020, Soltu.DM.03G036150, Soltu.DM.02G018280, Soltu.DM.06G034020, Soltu.DM.05G010020, Soltu.DM.05G002260, Soltu.DM.04G010130, Soltu.DM.10G001440, Soltu.DM.09G022670, Soltu.DM.03G036240, Soltu.DM.04G036900, Soltu.DM.12G022170, Soltu.DM.01G034560, Soltu.DM.02G016400, Soltu.DM.06G014050, Soltu.DM.09G024740, Soltu.DM.02G033850, Soltu.DM.06G020610, Soltu.DM.02G005480, Soltu.DM.03G024950, Soltu.DM.03G022550,
Soltu.DM.01G006350, PGSC0003DMG400018956, Soltu.DM.03G035910, Soltu.DM.06G000440, Soltu.DM.12G003760, Soltu.DM.04G013960, Soltu.DM.10G022660, Soltu.DM.11G012900, Soltu.DM.01G025480, Soltu.DM.04G013670, Soltu.DM.04G000130, Soltu.DM.10G004710, Soltu.DM.12G027940, Soltu.DM.06G032440, Soltu.DM.06G023780, Soltu.DM.01G038530, Soltu.DM.04G037130, Soltu.DM.01G042810, Soltu.DM.03G001860, Soltu.DM.10G004630, Soltu.DM.01G038680, Soltu.DM.01G032650, Soltu.DM.06G022740, Soltu.DM.06G022720, Soltu.DM.03G011600,
Soltu.DM.01G039580, Soltu.DM.04G027930, Soltu.DM.01G048100, Soltu.DM.01G038730, Soltu.DM.06G015750, Soltu.DM.09G022610, PGSC0003DMG400009741, Soltu.DM.02G023290, Soltu.DM.12G027860, Soltu.DM.02G005860, Soltu.DM.07G018670, Soltu.DM.01G013680, Soltu.DM.02G016630, Soltu.DM.03G019420, Soltu.DM.06G003680, Soltu.DM.03G037430, Soltu.DM.04G036920, Soltu.DM.05G006870, Soltu.DM.11G012920, Soltu.DM.05G001640, Soltu.DM.08G014860, Soltu.DM.07G024190, Soltu.DM.03G008420, Soltu.DM.06G012610, Soltu.DM.12G005140,
Soltu.DM.02G022140, Soltu.DM.06G025540, Soltu.DM.11G024770, Soltu.DM.11G021120, Sotub06g028580, PGSC0003DMG400040927, Soltu.DM.07G006420, Soltu.DM.07G010780, Soltu.DM.06G020570, Soltu.DM.01G037580, Soltu.DM.05G003940, Soltu.DM.04G034770, Soltu.DM.01G038210, Soltu.DM.01G047110, Soltu.DM.10G029000, Soltu.DM.05G010010, Soltu.DM.05G019820, Soltu.DM.06G012780, Soltu.DM.07G018650, Soltu.DM.12G003810, Soltu.DM.10G021810, Soltu.DM.04G023920, Soltu.DM.06G028430, Soltu.DM.01G048080, Soltu.DM.06G022750,
Soltu.DM.04G009280, Soltu.DM.01G048090, Soltu.DM.04G009480, Soltu.DM.02G023820, Soltu.DM.02G026250, Soltu.DM.11G003830, Soltu.DM.09G008090, Soltu.DM.01G045310, Soltu.DM.01G013460, Soltu.DM.02G001870, Soltu.DM.03G036170, Soltu.DM.07G025630, Soltu.DM.12G005610, Soltu.DM.01G038720, Soltu.DM.01G032070, Soltu.DM.12G007470, Soltu.DM.10G019980, Soltu.DM.06G020800, Soltu.DM.10G004720, Soltu.DM.11G008230, Soltu.DM.10G030150, Soltu.DM.09G023990, Soltu.DM.07G025620, Soltu.DM.03G036160, Soltu.DM.03G001010,
Soltu.DM.10G002380, Sotub04g017300, Soltu.DM.09G024010, Soltu.DM.01G021380, Soltu.DM.05G003030, Soltu.DM.05G025610, Soltu.DM.11G016330, Soltu.DM.07G016590, Soltu.DM.11G013400, Soltu.DM.09G003500, Soltu.DM.10G019850, Soltu.DM.02G032300, Soltu.DM.01G038560, Soltu.DM.01G037590, Soltu.DM.05G002180, Soltu.DM.08G019790, Soltu.DM.01G025240, Soltu.DM.06G000730, Soltu.DM.08G015290, Soltu.DM.10G016850, Soltu.DM.02G014760, Soltu.DM.03G026670, Soltu.DM.10G019970, Soltu.DM.01G048130, Soltu.DM.03G037420,
Soltu.DM.04G021700, Soltu.DM.09G006270, Soltu.DM.06G014170, Soltu.DM.08G026790, Soltu.DM.07G027130, Soltu.DM.07G016620, Soltu.DM.01G018870, Soltu.DM.04G023690, Soltu.DM.06G027330, Soltu.DM.05G002810, Soltu.DM.07G001310, Soltu.DM.05G019240, Soltu.DM.03G036180, Soltu.DM.01G048200, Soltu.DM.09G023650, Soltu.DM.11G004070, Soltu.DM.06G022730, Soltu.DM.03G007160, Soltu.DM.05G010470, Soltu.DM.04G034040, Soltu.DM.01G029430, Soltu.DM.03G035140, Soltu.DM.09G020070, Soltu.DM.06G020620, Soltu.DM.12G020480,
Soltu.DM.01G033510, Soltu.DM.07G021880, Soltu.DM.09G026660, Soltu.DM.09G020230, Soltu.DM.03G036190, Soltu.DM.06G012040, Soltu.DM.12G028860, Soltu.DM.07G025610, Soltu.DM.05G010710, Soltu.DM.01G039670, Soltu.DM.01G038650, Soltu.DM.07G014470, Soltu.DM.11G008250, Soltu.DM.02G028260, Soltu.DM.05G021660, Soltu.DM.06G007230, Soltu.DM.08G015300, Soltu.DM.01G039660, Soltu.DM.09G024030, Soltu.DM.01G040680, Soltu.DM.01G033530, Soltu.DM.11G004990, Soltu.DM.09G020310, Soltu.DM.01G032920, Soltu.DM.06G020590,
Soltu.DM.12G007670, Soltu.DM.09G004640, Soltu.DM.08G029340, Soltu.DM.02G011930, Sotub06g021640, Soltu.DM.05G022620, Soltu.DM.06G015020, Soltu.DM.01G048140, Soltu.DM.10G022670, Soltu.DM.10G020300, Sotub09g018450, Soltu.DM.05G021610, Soltu.DM.08G024260, Soltu.DM.07G012010, Soltu.DM.05G003950, Soltu.DM.12G008890, Soltu.DM.06G031750, Soltu.DM.01G031700, Soltu.DM.01G021390, Soltu.DM.10G027740, Soltu.DM.01G031690, Soltu.DM.03G035900, Soltu.DM.10G025690, Soltu.DM.01G029360, Soltu.DM.05G018170,
Sotub08g011680, Soltu.DM.11G024560, Soltu.DM.12G001540, Soltu.DM.06G009170, Soltu.DM.03G000140, Soltu.DM.12G020460, Soltu.DM.04G002480, Soltu.DM.12G020520, Soltu.DM.12G020000, Soltu.DM.10G019710, Soltu.DM.02G012830, Soltu.DM.02G014790, Soltu.DM.06G013790, Soltu.DM.07G026180, Soltu.DM.03G015370, Soltu.DM.09G024990, Soltu.DM.01G048110, Soltu.DM.06G020580, Soltu.DM.11G012950, Soltu.DM.03G021870, Soltu.DM.09G024050, Soltu.DM.08G023030, Soltu.DM.05G003920, Soltu.DM.06G031830, Soltu.DM.01G031060,
Soltu.DM.03G023890, Soltu.DM.03G030690, Soltu.DM.03G006230, Soltu.DM.07G012020, Soltu.DM.07G026720, Soltu.DM.03G015350, Soltu.DM.01G021400, Soltu.DM.09G023660, Soltu.DM.05G017860, Soltu.DM.01G037830, Soltu.DM.02G014690, Soltu.DM.01G048150, Soltu.DM.02G014730, Soltu.DM.10G020320, Soltu.DM.08G001200, Sotub01g036870, Soltu.DM.01G002430, Soltu.DM.08G011510, Soltu.DM.02G021800, Soltu.DM.01G038760, Soltu.DM.10G016870, Soltu.DM.01G048460, Soltu.DM.03G011590, Soltu.DM.06G020540, Soltu.DM.01G032800,
Soltu.DM.06G026650, LOC102601018, Soltu.DM.11G013360, Soltu.DM.11G007720, Soltu.DM.01G039680, Soltu.DM.01G002440, Soltu.DM.06G035180, Soltu.DM.07G006430, Soltu.DM.03G034060, Soltu.DM.02G019820, Soltu.DM.11G013410, Soltu.DM.12G010340, Soltu.DM.09G024040, Soltu.DM.06G020600, Soltu.DM.09G007480, Soltu.DM.09G024000, Sotub04g006300, Soltu.DM.01G017680, Soltu.DM.01G048120, Soltu.DM.08G024270, Soltu.DM.12G015130, Soltu.DM.10G012190, Soltu.DM.02G008950, Soltu.DM.02G014780, Soltu.DM.04G019810,
Soltu.DM.11G000510, Soltu.DM.08G016000, Soltu.DM.11G017710, Soltu.DM.03G001850, Soltu.DM.07G023100, Soltu.DM.10G021980, Soltu.DM.01G033000, Soltu.DM.01G038710, Soltu.DM.01G001820, Soltu.DM.06G015030, Soltu.DM.06G015510, Soltu.DM.01G029330, Soltu.DM.07G014420, Soltu.DM.01G034450, Soltu.DM.06G000430, Soltu.DM.08G006170, Soltu.DM.02G016480, Soltu.DM.01G038630, Soltu.DM.05G024820, Soltu.DM.12G015360, LOC102585181, Soltu.DM.01G031340, Soltu.DM.01G001500, Soltu.DM.02G025660, Soltu.DM.01G028660,
Soltu.DM.06G011860, Soltu.DM.09G001070, LOC102605667, Soltu.DM.02G018270, Soltu.DM.12G029080, Soltu.DM.02G014700, Soltu.DM.09G024060, Soltu.DM.10G020360, Soltu.DM.05G013360, Soltu.DM.04G018310, Soltu.DM.04G027060, Soltu.DM.05G000980, Soltu.DM.06G014600, Soltu.DM.01G010360, Soltu.DM.03G034190, Soltu.DM.10G014510, Soltu.DM.01G038750, Soltu.DM.09G023980, Soltu.DM.04G019850, Soltu.DM.12G028870, Soltu.DM.05G021620, Soltu.DM.07G014490, Soltu.DM.09G003510, Soltu.DM.06G029350, Soltu.DM.07G010290,
Soltu.DM.01G008160, Soltu.DM.01G048410, Soltu.DM.10G004640, Soltu.DM.10G006880, Soltu.DM.04G011490

MapMan bin: Enzyme classification > EC_3 hydrolases > EC_3-1 hydrolase acting on ester bond
Identifier: 50.3.1
Parent bin: Enzyme classification > EC_3 hydrolases
